One subsystem of Hypericibacter-adhaerens (paromita98/RECONSTRUCTION-OF-GENOME-SCALE-METABOLIC-MODEL), a genome-scale metabolic model of Hypericibacter adhaerens: 7 reactions and 3 genes.

1. ATP:FMN adenylyltransferase, EC 2.7.7.2
   ATP + FMN <=> PPi + FAD  (cytosol)
   Genes: NZ_CP042582_1_783837_784649

2. 2,5-Diamino-6-hydroxy-4-(5-phosphoribosylamino)-pyrimidine 2-aminohydrolase, EC 3.5.4.26
   H2O + H+ + 2,5-Diamino-6-(5'-phosphoribosylamino)-4-pyrimidineone => NH3 + 5-Amino-6--5-phosphoribosylaminouracil  (cytosol)
   Genes: NZ_CP042582_1_3031632_3030559

3. D-ribulose 5-phosphate formate-lyase (L-3,4-dihydroxybutan-2-one 4-phosphate-forming), EC 4.1.99.12
   D-Ribulose5-phosphate => H+ + Formate + 3-4-dihydroxy-2-butanone4-phosphate  (cytosol)
   Genes: NZ_CP042582_1_3029852_3028767

4. 5-amino-6-(D-ribitylamino)uracil butanedionetransferase, EC 2.5.1.78
   4--1-D-Ribitylamino-5-aminouracil + 3-4-dihydroxy-2-butanone4-phosphate <=> 2 H2O + Phosphate + H+ + 6-7-Dimethyl-8--1-D-ribityllumazine  (cytosol)

5. 6,7-Dimethyl-8-(1-D-ribityl)lumazine:6,7-dimethyl-8-(1-D-ribityl)lumazine 2,3-butanediyltransferase, EC 2.5.1.9
   H+ + 2 6-7-Dimethyl-8--1-D-ribityllumazine => Riboflavin + 4--1-D-Ribitylamino-5-aminouracil  (cytosol)

6. 2,5-diamino-6-ribitylamino-4(3H)-pyrimidinone 5'-phosphate deaminase, EC 3.5.4.26
   H2O + H+ + 2,5-diamino-6-ribitylamino-4(3H)-pyrimidinone 5'-phosphate => NH3 + 5-Amino-6--5-phosphoribitylaminouracil  (cytosol)
   Genes: NZ_CP042582_1_3031632_3030559

7. pyrimidine phosphatase, EC 3.1.3.104
   H2O + 5-Amino-6--5-phosphoribitylaminouracil => Phosphate + 4--1-D-Ribitylamino-5-aminouracil  (cytosol)

Subsystem: flavin biosynthesis II (archaea)